Organism: Roseospira navarrensis. Proteins placed by automatic annotation (unreviewed entries).

Sub-pathway: CoA from (R)-pantothenate
Step 1 of 5: pantothenate kinase (EC 2.7.1.33). Genes: coaX (GHC57_01005, A0A7X1ZBQ8)
  (R)-pantothenate + ATP = (R)-4'-phosphopantothenate + ADP + H(+) [RHEA:16373]
Step 3 of 5: phosphopantothenoylcysteine decarboxylase (EC 4.1.1.36); phosphopantothenate--cysteine ligase (CTP) (EC 6.3.2.5). Genes: coaBC (GHC57_08675, A0A7X1ZEK9)
  N-[(R)-4-phosphopantothenoyl]-L-cysteine + H(+) = (R)-4'-phosphopantetheine + CO2 [RHEA:16793]
  (R)-4'-phosphopantothenate + L-cysteine + CTP = N-[(R)-4-phosphopantothenoyl]-L-cysteine + CMP + diphosphate + H(+) [RHEA:19397]
Step 4 of 5: pantetheine-phosphate adenylyltransferase (EC 2.7.7.3). Genes: coaD (GHC57_04610, A0A7X2D3N1)
  (R)-4'-phosphopantetheine + ATP + H(+) = 3'-dephospho-CoA + diphosphate [RHEA:19801]
Step 5 of 5: dephospho-CoA kinase (EC 2.7.1.24). Genes: coaE (GHC57_10805, A0A7X1ZGJ0)
  3'-dephospho-CoA + ATP = ADP + CoA + H(+) [RHEA:18245]

Pathway: coenzyme A biosynthesis (cofactor biosynthesis) in Roseospira navarrensis.
